# Starch and sucrose metabolism - Vanderwaltozyma polyspora
KEGG pathway vpo00500
Organism: Vanderwaltozyma polyspora (Eukaryotes > Fungi > Ascomycetes > Saccharomycetes)
Derived from the reference map by orthology, which does not show that the pathway is active here.
Class: Metabolism > Carbohydrate metabolism

## Glycogen degradation, glycogen => glucose-6P (module M00855, complete in this genome)
1) Starch => D-Glucose 1-phosphate. Starch + Orthophosphate <=> Amylose + D-Glucose 1-phosphate (R02111, EC 2.4.1.1). Catalysed by glycogen phosphorylase: Kpol_278p3; glycogen debranching enzyme: Kpol_1013p31.
2) D-Glucose 1-phosphate <=> D-Glucose 6-phosphate (R08639, EC 5.4.2.2). Catalysed by phosphoglucomutase: Kpol_1018p161, Kpol_1033p54, Kpol_1068p8.

## Further reactions
- D-Glucose 1-phosphate => UDP-glucose. UTP + D-Glucose 1-phosphate <=> Diphosphate + UDP-glucose (R00289, EC 2.7.7.9). Catalysed by UTP--glucose-1-phosphate uridylyltransferase: Kpol_1002p6.
- UDP-glucose => Amylose. UDP-glucose + Amylose <=> UDP + Amylose (R00292, EC 2.4.1.11). Catalysed by glycogen synthase: Kpol_1069p14, Kpol_295p5; glycogenin: Kpol_2001p8.
- D-Glucose => D-Glucose 6-phosphate. ATP + D-Glucose <=> ADP + D-Glucose 6-phosphate (R00299, EC 2.7.1.1). Catalysed by hexokinase: Kpol_2000p103, Kpol_2002p32, Kpol_507p3.
- alpha,alpha-Trehalose => D-Glucose. alpha,alpha-Trehalose + H2O <=> 2 D-Glucose (R00010, EC 3.2.1.28). Catalysed by alpha,alpha-trehalase: Kpol_1036p39, Kpol_1045p60.
- D-Glucose 6-phosphate <=> D-Fructose 6-phosphate (R00771, EC 5.3.1.9). Catalysed by glucose-6-phosphate isomerase: Kpol_1024p40.
- UDP-glucose + D-Glucose 6-phosphate => alpha,alpha'-Trehalose 6-phosphate. UDP-glucose + alpha-D-Glucose 6-phosphate <=> UDP + alpha,alpha'-Trehalose 6-phosphate (R02737, EC 2.4.1.15). Catalysed by trehalose 6-phosphate synthase: Kpol_1043p41; trehalose 6-phosphate synthase/phosphatase: Kpol_1032p34.
- alpha,alpha'-Trehalose 6-phosphate => alpha,alpha-Trehalose. alpha,alpha'-Trehalose 6-phosphate + H2O <=> alpha,alpha-Trehalose + Orthophosphate (R02778, EC 3.1.3.12). Catalysed by trehalose 6-phosphate synthase/phosphatase: Kpol_1032p34.
- Sucrose => D-Glucose + D-Fructose. Sucrose + H2O <=> D-Fructose + D-Glucose (R00801, EC 3.2.1.26). Catalysed by beta-fructofuranosidase: Kpol_234p2, Kpol_489p3.
- D-Fructose => D-Fructose 6-phosphate. ATP + D-Fructose <=> ADP + D-Fructose 6-phosphate (R00760, EC 2.7.1.1). Catalysed by hexokinase: Kpol_2000p103, Kpol_2002p32, Kpol_507p3.
- Sucrose 6-phosphate => D-Fructose + D-Glucose 6-phosphate. Sucrose 6-phosphate + H2O <=> D-Fructose + D-Glucose 6-phosphate (R03921, EC 3.2.1.26). Catalysed by beta-fructofuranosidase: Kpol_234p2, Kpol_489p3.
- UDP-glucose => 1,3-beta-D-Glucan. UDP-glucose + 1,3-beta-D-Glucan <=> UDP + 1,3-beta-D-Glucan (R03118, EC 2.4.1.34). Catalysed by 1,3-beta-glucan synthase: Kpol_1028p64, Kpol_164p1, Kpol_385p13, Kpol_499p12.
- 1,3-beta-D-Glucan => D-Glucose. 1,3-beta-D-Glucan + H2O <=> D-Glucose + 1,3-beta-D-Glucan (R00308, EC 3.2.1.58). Catalysed by glucan 1,3-beta-glucosidase: Kpol_1000p1, Kpol_1009p16, Kpol_1015p15, Kpol_1038p5, Kpol_1057p27, Kpol_1060p6, Kpol_196p2, Kpol_222p3, Kpol_449p1, Kpol_473p20, Kpol_513p35, Kpol_530p49.

## Compounds on the reference map, across all species
UDP-glucose; D-Glucose; Sucrose; D-Glucose 6-phosphate; D-Fructose; D-Glucose 1-phosphate; UDP-glucuronate; D-Xylose; Cellobiose; UDP-D-xylose; D-Glucuronate; Maltose; beta-D-Glucose; Isomaltose; alpha-D-Glucose; D-Galacturonate; Starch; GDP-glucose; Pectate; ADP-glucose; CDP-glucose; UDP-D-galacturonate; beta-D-Glucose 1-phosphate; alpha-D-Glucose 6-phosphate; alpha,alpha'-Trehalose 6-phosphate; Pectin; Amylose; Dextrin; Cellulose; 1,3-beta-D-Glucan; Cyclomaltodextrin; alpha,alpha-Trehalose; beta-D-Glucose 6-phosphate; alpha-D-Glucose 1,6-bisphosphate; D-Glucoside; Maltodextrin; Cellotetraose; beta-D-Fructose; 1,4-beta-D-Xylan; Sucrose 6'-phosphate; Maltose 6'-phosphate; beta-D-Glucuronoside; beta-D-Fructose 6-phosphate; 3-Ketosucrose; Levan; Celloheptaose; Cellohexaose; Cellopentaose; Cellotriose; Sucrose 6-phosphate; alpha-Maltose 1-phosphate

## Modules complete in this genome
- Glycogen degradation, glycogen => glucose-6P (M00855)
